Reactions with no subsystem in Deinococcus geothermalis DSM 11300
Subsystem of EMBL GEMs Deinococcus geothermalis DSM 11300, a genome-scale metabolic model of Deinococcus geothermalis DSM 11300. It holds 17 reactions and 12 genes.

- H+ + NADH + Ammonium + Pyruvate => L-Alanine + H2O + NAD+ in the cytosol. L-alanine dehydrogenase (EC 1.4.1.1), encoded by WP_011529914.1.
- 0.000215957 10-Formyltetrahydrofolate + 0.497466 L-Alanine + 0.000215957 S-Adenosyl-L-methionine + 0.286451 L-Arginine + 0.233442 L-Asparagine + 0.233442 L-Aspartate + 52.4155 ATP + 0.00504062 Calcium + 0.00504062 Chloride + 0.000557809 CoA + 9.68419e-05 Co2+ + 0.129292 CTP + 0.000686609 Cu2+ + 0.0886878 L-Cysteine + 0.0253397 DATP + 0.0261638 DCTP + 0.0261638 DGTP + 0.0253397 DTTP + 0.000215957 FAD + 0.00650293 Fe2+ + 0.00756142 Fe3+ + 0.254849 L-Glutamine + 0.254849 L-Glutamate + 0.59329 Glycine + 0.208303 GTP + 47.0666 H2O + 0.0917461 L-Histidine + 0.281354 L-Isoleucine + 0.189029 Potassium + 0.436303 L-Leucine + 0.332324 L-Lysine + 0.148832 L-Methionine + 0.00840103 Magnesium + 0.000215957 5,10-Methylenetetrahydrofolate + 0.000669178 Mn2+ + 9.68419e-05 Menaquinol 8 + 0.00177318 NAD+ + 0.000432883 NADP+ + 0.179414 L-Phenylalanine + 0.214074 L-Proline + 0.000215957 Pyridoxal 5'-phosphate + 0.000215957 Riboflavin + 0.208977 L-Serine + 0.004201 Sulfate + 0.000215957 5,6,7,8-Tetrahydrofolate + 0.000215957 Thiamine diphosphate + 0.245675 L-Threonine + 0.0550478 L-Tryptophan + 0.133541 L-Tyrosine + 0.0968419 Undecaprenyl-diphospho-N-acetylmuramoyl-(N-acetylglucosamine)-L-ala-D-glu-meso-2,6-diaminopimeloyl-D-ala-D-ala + 0.139553 UTP + 0.409798 L-Valine + 0.000330231 Zinc => 52.2462 ADP + 52.2462 H+ + 52.242 Phosphate + 0.749462 Diphosphate in the cytosol. Biomass reaction, no gene assigned.
- NAD+ + 1-Propanol <=> H+ + NADH + Propanal in the cytosol. Alcohol dehydrogenase (propanol) (EC 1.1.1.202), encoded by WP_011526042.1.
- Arsenate + Reduced thioredoxin => Arsenite + H2O + Oxidized thioredoxin in the cytosol. Arsenate reductase (thioredoxin) (EC 1.20.4.4), encoded by WP_011525804.1.
- L-Homocysteine + L-Serine => H2O + L Cystathionine in the cytosol. Cystathionine b synthase, no gene assigned.
- H2O + L Cystathionine => 2-Oxobutanoate + L-Cysteine + Ammonium in the cytosol. Cystathionine g lyase, encoded by WP_041220850.1.
- 2 Reduced glutathione + S-Sulfo-L-cysteine <=> L-Cysteine + Oxidized glutathione + H+ + Sulfite in the cytosol. SCYSSL, no gene assigned.
- (S)-3-Hydroxydodecanoyl-CoA <=> H2O + Trans Dodec 2 enoyl CoA in the cytosol. 3 hydroxyacyl CoA dehydratase  3 hydroxydodecanoyl CoA, encoded by WP_011531281.1.
- Reduced FMN + NADP+ => FMN + H+ + NADPH in the cytosol. NAD(P)H-flavin oxidoreductase (EC 1.5.1.39), no gene assigned.
- Acetoacetyl-CoA + H+ + NADH <=> NAD+ + S 3 Hydroxybutyryl CoA in the cytosol. 3 hydroxyacyl CoA dehydrogenase  acetoacetyl CoA, encoded by WP_011529760.1 or WP_011530573.1.
- S 3 Hydroxybutyryl CoA <=> Crotonoyl-CoA + H2O in the cytosol. 3 hydroxyacyl CoA dehydratase  3 hydroxybutanoyl CoA, encoded by WP_011531281.1.
- 5-Formamido-1-(5-phospho-D-ribosyl)imidazole-4-carboxamide => H2O + IMP in the cytosol. IMP cyclohydrolase (EC 3.5.4.10), encoded by WP_011529657.1.
- (S)-2-Acetolactate + H+ + NADPH => (R)-2,3-Dihydroxy-3-methylbutanoate + NADP+ in the cytosol. Acetohydroxy acid isomeroreductase (EC 1.1.1.86), encoded by WP_011529744.1.
- Nicotinate D-ribonucleotide + Diphosphate <=> H+ + Nicotinate + 5-Phospho-alpha-D-ribose 1-diphosphate in the cytosol. Nicotinate phosphoribosyltransferase, no gene assigned.
- 3-Phospho-D-glyceroyl phosphate + ADP <=> 3-Phospho-D-glycerate + ATP in the cytosol. Phosphoglycerate kinase, encoded by WP_011530268.1.
- 3-Phospho-D-glycerate <=> D-Glycerate 2-phosphate in the cytosol. Phosphoglycerate mutase (EC 5.4.2.12), encoded by WP_011530744.1.
- D-Glucose 6-phosphate + H2O => D-Glucose + Phosphate in the cytosol. PPGKr (EC 3.1.3.9), encoded by WP_041220982.1.